CDP-diacylglycerol biosynthesis in Corynebacterium flavescens

Class: Phospholipid metabolism. Proteins placed by automatic annotation (unreviewed entries).

Sub-pathway: CDP-diacylglycerol from sn-glycerol 3-phosphate
Step 3 of 3: phosphatidate cytidylyltransferase (EC 2.7.7.41). Genes: CFLV_07730 (A0A1L7CMN5)
  a 1,2-diacyl-sn-glycero-3-phosphate + CTP + H(+) = a CDP-1,2-diacyl-sn-glycerol + diphosphate [RHEA:16229]
